microRNA family: miR-486-5p (seed CCUGUAC)
Species: Macaca mulatta
Database: TargetScanHuman 8.0
Description: Members: mml-miR-486-5p UCCUGUACUGAGCUGCCCCGAG
Method: default predictions from seed matches in 3' UTRs; a lower score predicts stronger repression; sites lie in this species' sequence aligned to the human 3' UTR, and genes are matched by the human symbol

Cumulative weighted context++ score -0.4 or lower (19):
- CNPY3 (canopy FGF signaling regulator 3)
- KIAA0226L
- GPR153 (G protein-coupled receptor 153)
- XXbac-BPG32J3.20
- C5orf64
- SP5 (Sp5 transcription factor)
- FOXO1 (forkhead box O1)
- PIM1 (Pim-1 proto-oncogene, serine/threonine kinase)
- EIF5A2 (eukaryotic translation initiation factor 5A2)
- DENND2B (DENN domain containing 2B)
- GPX8 (glutathione peroxidase 8 (putative))
- HAT1 (histone acetyltransferase 1)
- SRSF3 (serine and arginine rich splicing factor 3)
- ABHD17B (abhydrolase domain containing 17B, depalmitoylase)
- CSPG5 (chondroitin sulfate proteoglycan 5)
- TOB1 (transducer of ERBB2, 1)
- C19orf73
- LRRTM2 (leucine rich repeat transmembrane neuronal 2)
- TWF1 (twinfilin actin binding protein 1)

Score from -0.4 to -0.2 (53):
- ABHD17A (abhydrolase domain containing 17A, depalmitoylase)
- AFF3 (ALF transcription elongation factor 3)
- ARHGAP5 (Rho GTPase activating protein 5)
- ARID4B (AT-rich interaction domain 4B)
- ARMC8 (armadillo repeat containing 8)
- ASB4 (ankyrin repeat and SOCS box containing 4)
- ATXN7L3 (ataxin 7 like 3)
- BCL11B (BCL11 transcription factor B)
- BTAF1 (B-TFIID TATA-box binding protein associated factor 1)
- BTBD3 (BTB domain containing 3)
- CLDN10 (claudin 10)
- CNKSR2 (connector enhancer of kinase suppressor of Ras 2)
- COL6A6 (collagen type VI alpha 6 chain)
- COPS7B (COP9 signalosome subunit 7B)
- CTDSPL2 (CTD small phosphatase like 2)
- DCBLD2 (discoidin, CUB and LCCL domain containing 2)
- DOCK3 (dedicator of cytokinesis 3)
- DYNLL1 (dynein light chain LC8-type 1)
- EIF4E (eukaryotic translation initiation factor 4E)
- FASTK (Fas activated serine/threonine kinase)
- FGF9 (fibroblast growth factor 9)
- GOLGA3 (golgin A3)
- H3F3B
- MAML3 (mastermind like transcriptional coactivator 3)
- MAP3K7 (mitogen-activated protein kinase kinase kinase 7)
- MARK1 (microtubule affinity regulating kinase 1)
- MTA3 (metastasis associated 1 family member 3)
- MYLK2 (myosin light chain kinase 2)
- NFE2L1 (NFE2 like bZIP transcription factor 1)
- PDPK1 (3-phosphoinositide dependent protein kinase 1)
- PIK3R1 (phosphoinositide-3-kinase regulatory subunit 1)
- PPP3CB (protein phosphatase 3 catalytic subunit beta)
- PRRC2C (proline rich coiled-coil 2C)
- RAD51L3-RFFL
- RAPGEFL1 (Rap guanine nucleotide exchange factor like 1)
- RASSF3 (Ras association domain family member 3)
- RBM7 (RNA binding motif protein 7)
- RFFL (ring finger and FYVE like domain containing E3 ubiquitin protein ligase)
- RHOQ (ras homolog family member Q)
- RP11-1055B8.7
- SEMA3A (semaphorin 3A)
- SMAD2 (SMAD family member 2)
- SMARCD2 (SWI/SNF related, matrix associated, actin dependent regulator of chromatin, subfamily d, member 2)
- SMOC1 (SPARC related modular calcium binding 1)
- SORCS1 (sortilin related VPS10 domain containing receptor 1)
- ST6GALNAC6 (ST6 N-acetylgalactosaminide alpha-2,6-sialyltransferase 6)
- SV2B (synaptic vesicle glycoprotein 2B)
- TENM2 (teneurin transmembrane protein 2)
- TSC22D2 (TSC22 domain family member 2)
- TXLNG (taxilin gamma)
- WIPF3 (WAS/WASL interacting protein family member 3)
- ZC3HAV1 (zinc finger CCCH-type containing, antiviral 1)
- ZNF740 (zinc finger protein 740)

Score weaker than -0.2, or not scored (100):
MLLT1, PTEN, UNC5C, CCDC85C, SPATS2L, NHSL2, UBE2N, ARHGAP44, NFAT5, STK4, REV1, KCNQ3, ZNRF2, CADM1, IRX5, TMOD1, SLAIN2, SRSF1, GABRB3, DAAM1, TBX2, RNF125, C6orf223, AHSA2, CELSR3,
PDE4A, PSMB5, CYTIP, BZW1, ELAVL2, RRAGC, TENM1, PLXNA4, PLAGL2, MARCHF4, RBM12, CDH11, INPP5K, B3GNT9, TET3, YOD1, MIDEAS, ARL1, ST6GALNAC5, ZNF827, NKX2-3, GRIN3A, STK35, CD47, SAR1A,
GUCY1A2, ZZZ3, TRHDE, GRIN2A, DKK2, GAPVD1, NDUFB4, NR2C2, DNAJB1, BCORL1, KATNIP, IL23R, CELF2, SCNM1, CDH7, RAB11FIP4, DNAJC21, TBL1X, HECW2, CAPRIN1, TMEM178B, GAB2, IGF1, CSTF1, SURF2,
KCNJ15, EPB41L1, POU2F1, FBN1, SHB, CXCR5, KDM5B, B3GAT2, FNIP2, ACTR3, NFYA, ZNF507, GXYLT1, ZNF207, LOC695935, TMEM115, SLC12A5, C19orf66, TRPM3, MAML2, RAP1A, AAK1, IPO7, SRPK2, SACK1G
